Pathway: Mycolic acid biosynthesis - Pseudoalteromonas agarivorans
KEGG pathway paga00074
Organism: Pseudoalteromonas agarivorans (Prokaryotes > Bacteria > other Gammaproteobacteria > Pseudoalteromonas)
Projected from a reference pathway through KEGG orthologs, so not all of it need apply to this organism.
Class: Metabolism > Lipid metabolism

Mycolic acids are alpha-alkyl, beta-hydroxy long-chain fatty acids, which are essential components of the cell walls of mycobacteria and related bacteria such as Nocardia and Rhodococcus. The structures of mycolic acids are composed of a meromycolic chain and an alpha-branch. Functional groups and carbon chain lengths vary depending on the genus, species and strain levels of bacteria. Corynebacteria also synthesize mycolic acids, called corynomycolic acids, which are shorter and less modified than mycobacterial mycolic acids. In mycobacteria, the biosynthetic pathway starts with de novo synthesis and elongation of fatty acids by FAS I and FAS II, respectively. FAS II products undergo further elongation, desaturation and modification to produce meromycolic acids, while carboxylation of very-long-chain acyl-CoA further elongated by FAS I yields carboxyacyl-CoA (alpha-branch). Mycolic beta-ketoester formed by condensation of the activated meromycolic chain and the carboxylated acyl chain, upon reduction, leads to the mature mycolate, TMM (trehalose monomycolate). Mycolyltransferase (Ag85) then catalyzes the transfer of a mycolate from TMM to the cell wall arabinogalactan and to other TMMs to form mAGP and TDM (trehalose dimycolate), respectively.

Reactions:
* Malonyl-CoA + Acyl-carrier protein => Malonyl-[acyl-carrier protein]. Malonyl-CoA + Acyl-carrier protein <=> CoA + Malonyl-[acyl-carrier protein] (R01626, EC 2.3.1.39). Catalysed by [acyl-carrier-protein] S-malonyltransferase: fabD (PAGA_a2290).
